# Pantothenate and CoA biosynthesis - Spinacia oleracea (spinach)
KEGG pathway soe00770
Organism: Spinacia oleracea (spinach) (Eukaryotes > Plants > Eudicots > Goosefoot family)
Derived from the reference map by orthology, which does not show that the pathway is active here.
Only part of this genome's gene assignments is listed here.
Class: Metabolism > Metabolism of cofactors and vitamins

[Coenzyme A biosynthesis, pantothenate => CoA (module M00120, complete in this genome)]
1) Pantothenate => D-4'-Phosphopantothenate. ATP + Pantothenate <=> ADP + D-4'-Phosphopantothenate (R03018, EC 2.7.1.33). Catalysed by type II pantothenate kinase: 110782958.
2) D-4'-Phosphopantothenate => (R)-4'-Phosphopantothenoyl-L-cysteine. ATP + D-4'-Phosphopantothenate + L-Cysteine <=> AMP + Diphosphate + (R)-4'-Phosphopantothenoyl-L-cysteine (R04230, EC 6.3.2.51). Catalysed by phosphopantothenate---cysteine ligase (ATP): 110801139.
3) (R)-4'-Phosphopantothenoyl-L-cysteine => Pantetheine 4'-phosphate. (R)-4'-Phosphopantothenoyl-L-cysteine <=> Pantetheine 4'-phosphate + CO2 (R03269, EC 4.1.1.36). Catalysed by phosphopantothenoylcysteine decarboxylase: 110805379.
4) Pantetheine 4'-phosphate <=> Dephospho-CoA. ATP + Pantetheine 4'-phosphate <=> Diphosphate + Dephospho-CoA (R03035, EC 2.7.7.3). Catalysed by pantetheine-phosphate adenylyltransferase: 110776852.
5) Dephospho-CoA => CoA. ATP + Dephospho-CoA <=> ADP + CoA (R00130, EC 2.7.1.24). Catalysed by dephospho-CoA kinase: 110775840.

[Pyrimidine degradation, uracil => beta-alanine, thymine => 3-aminoisobutanoate (module M00046, complete in this genome)]
1) Uracil <=> 5,6-Dihydrouracil. 5,6-Dihydrouracil + NADP+ <=> Uracil + NADPH + H+ (R00978, EC 1.3.1.2). Catalysed by dihydropyrimidine dehydrogenase (NADP+): 110779297.
2) 5,6-Dihydrouracil => 3-Ureidopropionate. 5,6-Dihydrouracil + H2O <=> 3-Ureidopropionate (R02269, EC 3.5.2.2). Catalysed by dihydropyrimidinase: 110783328.
3) 3-Ureidopropionate => beta-Alanine. 3-Ureidopropionate + H2O <=> beta-Alanine + CO2 + Ammonia (R00905, EC 3.5.1.6). Catalysed by beta-ureidopropionase: 110801430.
4) New starting compound: Thymine => (R)-5,6-Dihydrothymine. (R)-5,6-Dihydrothymine + NADP+ <=> Thymine + NADPH + H+ (R01415, EC 1.3.1.2). Catalysed by dihydropyrimidine dehydrogenase (NADP+): 110779297.
5) (R)-5,6-Dihydrothymine => (R)-3-Ureidoisobutyrate. (R)-5,6-Dihydrothymine + H2O <=> (R)-3-Ureidoisobutyrate (R03055, EC 3.5.2.2). Catalysed by dihydropyrimidinase: 110783328.
6) (R)-3-Ureidoisobutyrate => (R)-3-Amino-2-methylpropanoate. (R)-3-Ureidoisobutyrate + H2O <=> (R)-3-Amino-2-methylpropanoate + CO2 + Ammonia (R04666, EC 3.5.1.6). Catalysed by beta-ureidopropionase: 110801430.

[Pantothenate biosynthesis, 2-oxoisovalerate/spermine => pantothenate (module M00913, partly present)]
1) 3-Methyl-2-oxobutanoic acid => 2-Dehydropantoate. 5,10-Methylenetetrahydrofolate + 3-Methyl-2-oxobutanoic acid + H2O <=> Tetrahydrofolate + 2-Dehydropantoate (R01226, EC 2.1.2.11). Catalysed by 3-methyl-2-oxobutanoate hydroxymethyltransferase: 110790076.
2) 2-Dehydropantoate <=> (R)-Pantoate. Reaction R02472.
3) New starting compound: Spermine => 3-Aminopropanal. Spermine + Oxygen + H2O <=> Spermidine + 3-Aminopropanal + Hydrogen peroxide (R09076, EC 1.5.3.17). Catalysed by polyamine oxidase: 110785198, 110798217.
4) 3-Aminopropanal => beta-Alanine. 3-Aminopropanal + NAD+ + H2O <=> beta-Alanine + NADH + H+ (R00904, EC 1.2.1.3). Catalysed by aldehyde dehydrogenase (NAD+): 110782931, 110782932, 110789203, 110790139, 110791847, 110797405, 110801585, 110802654.
5) (R)-Pantoate + beta-Alanine => Pantothenate. ATP + (R)-Pantoate + beta-Alanine <=> AMP + Diphosphate + Pantothenate (R02473, EC 6.3.2.1). Catalysed by pantoate--beta-alanine ligase: 110788786.

[Further reactions]
  L-Valine <=> 3-Methyl-2-oxobutanoic acid. L-Valine + 2-Oxoglutarate <=> 3-Methyl-2-oxobutanoic acid + L-Glutamate (R01214, EC 2.6.1.42). Catalysed by branched-chain amino acid aminotransferase: 110776294, 110797813, 110799474, 110799475, 110805614.
  Pantetheine 4'-phosphate <=> Dephospho-CoA. Dephospho-CoA + H2O <=> Pantetheine 4'-phosphate + AMP (R03036, EC 3.6.1.9). Catalysed by ectonucleotide pyrophosphatase/phosphodiesterase family member 1/3: 110793855.
  CoA + Apo-[acyl-carrier protein] => Acyl-carrier protein + Adenosine 3',5'-bisphosphate. CoA + Apo-[acyl-carrier protein] <=> Adenosine 3',5'-bisphosphate + Acyl-carrier protein (R01625, EC 2.7.8.-). Catalysed by 4'-phosphopantetheinyl transferase: 110793355.
  Pyruvate => (S)-2-Acetolactate. (S)-2-Acetolactate + CO2 <=> 2 Pyruvate (R00226, EC 2.2.1.6). Catalysed by acetolactate synthase I/II/III large subunit: 110787281, 110802734; acetolactate synthase I/III small subunit: 110783389, 110788927.
  (S)-2-Acetolactate => (R)-2,3-Dihydroxy-3-methylbutanoate. (R)-2,3-Dihydroxy-3-methylbutanoate + NADP+ <=> (S)-2-Acetolactate + NADPH + H+ (R04439, EC 1.1.1.86). Catalysed by ketol-acid reductoisomerase: 110782657.
  (R)-2,3-Dihydroxy-3-methylbutanoate => 3-Methyl-2-oxobutanoic acid. (R)-2,3-Dihydroxy-3-methylbutanoate <=> 3-Methyl-2-oxobutanoic acid + H2O (R04441, EC 4.2.1.9). Catalysed by dihydroxy-acid dehydratase: 110788312, 110788698.
  Pantetheine => Pantetheine 4'-phosphate. ATP + Pantetheine <=> ADP + Pantetheine 4'-phosphate (R02971, EC 2.7.1.33). Catalysed by type II pantothenate kinase: 110782958.
  N-((R)-Pantothenoyl)-L-cysteine => (R)-4'-Phosphopantothenoyl-L-cysteine. ATP + N-((R)-Pantothenoyl)-L-cysteine <=> ADP + (R)-4'-Phosphopantothenoyl-L-cysteine (R04391, EC 2.7.1.33). Catalysed by type II pantothenate kinase: 110782958.

[Modules complete in this genome]
  Valine/isoleucine biosynthesis, pyruvate => valine / 2-oxobutanoate => isoleucine (M00019)
  Pyrimidine degradation, uracil => beta-alanine, thymine => 3-aminoisobutanoate (M00046)
  Coenzyme A biosynthesis, pantothenate => CoA (M00120)
